A KEGG organism pathway
Organism: Kalymmatonema gypsitolerans (Prokaryotes > Bacteria > Cyanobacteriota > Kalymmatonema)
Genes are placed on KEGG's reference pathway by orthology. The organism may not use every step.
Only part of this genome's gene assignments is listed here.

## Genes
* secA (NIES4073_10690): preprotein translocase subunit SecA [K03070; EC 7.4.2.8]
* secF (NIES4073_58850): preprotein translocase subunit SecF [K03074]
* NIES4073_06310: signal peptidase I [K03100; EC 3.4.21.89]
* NIES4073_30960: signal peptidase I [K03100; EC 3.4.21.89]
* NIES4073_82440: lipoprotein signal peptidase [K03101; EC 3.4.23.36]
* NIES4073_62640: hypothetical protein [K03217]

The pathway described above: Protein export - Kalymmatonema gypsitolerans
KEGG pathway scys03060
Class: Genetic Information Processing > Folding, sorting and degradation

The protein export is the active transport of proteins from the cytoplasm to the exterior of the cell, or to the periplasmic compartment in Gram-negative bacteria. The sec dependent pathway is the general protein export system that transports newly synthesized proteins into or across the cell membrane. The translocation channel is formed from a conserved trimeric membrane protein complex, called the Sec61/SecY complex. The twin-arginine translocation (Tat) pathway is another protein transport system that transports folded proteins in bacteria, archaea, and chloroplasts. Many Tat systems comprise three functionally different membrane proteins, TatA, TatB, and TatC, but TatA and TatE seem to have overlapping functions, with TatA having by far the more important role.
